Murein Recycling in Lactobacillus composti DSM 18527 JCM 14202
Subsystem of EMBL GEMs Lactobacillus composti DSM 18527 JCM 14202, a genome-scale metabolic model of Lactobacillus composti DSM 18527 JCM 14202. It holds 8 reactions.
The model file names no subsystems; reactions are grouped by the subsystem or pathway that their identifiers have in BiGG, VMH, KEGG or MetaCyc, so a group may be only a fragment of its pathway.

reaction | equation | compartment | EC | gene rule | PMID
MLTGY2pp: Murein lytic transglycosylase (murein4p3p) (periplasm) | Two linked disacharide tetrapeptide and tripeptide murein units (uncrosslinked, middle of chain) => N-Acetyl-D-glucosamine(anhydrous)N-Acetylmuramyl-tripeptide + N-Acetyl-D-glucosamine(anhydrous)N-Acetylmuramyl-tetrapeptide | periplasm | - | - | -
AGM3Pt2pp: GlcNAc-anhMurNAc tripeptide transport in via proton symport (periplasm) | N-Acetyl-D-glucosamine(anhydrous)N-Acetylmuramyl-tripeptide [periplasm] + H+ [periplasm] => N-Acetyl-D-glucosamine(anhydrous)N-Acetylmuramyl-tripeptide [cytosol] + H+ [cytosol] | several | - | - | -
AGM3PH: N-Acetyl-D-glucosamine(anhydrous)N-Acetylmuramyl-tripeptide beta -1,4-N-acetylglucosaminidase | N-Acetyl-D-glucosamine(anhydrous)N-Acetylmuramyl-tripeptide + H2O => N-Acetyl-D-glucosamine + 1,6-anhydrous-N-Acetylmuramyl-tripeptide | cytosol | - | - | -
ACGAMK: N-acetylglucosamine kinase | N-Acetyl-D-glucosamine + ATP => N-Acetyl-D-glucosamine 6-phosphate + ADP + H+ | cytosol | 2.7.1.59 | - | -
AM3PA: Anhydrous-N-Acetylmuramyl-tripeptide amidase | 1,6-anhydrous-N-Acetylmuramyl-tripeptide + H2O => L-alanine-D-glutamate-meso-2,6-diaminoheptanedioate + 1,6-anhydrous-N-Acetylmuramate | cytosol | - | - | -
UM3PL: UDP-N-acetylmuramate:L-alanyl-gamma-D-glutamyl-meso-diaminopimelate ligase | L-alanine-D-glutamate-meso-2,6-diaminoheptanedioate + ATP + UDP-N-acetylmuramate => ADP + H+ + Phosphate + UDP-N-acetylmuramoyl-L-alanyl-D-gamma-glutamyl-meso-2,6-diaminopimelate | cytosol | - | - | -
ANHMK: 1,6-anhydrous-N-Acetylmuramate kinase | 1,6-anhydrous-N-Acetylmuramate + ATP + H2O => N-acetylmuramate 6-phosphate + ADP + H+ | cytosol | - | - | -
AGM4PApp: N-Acetyl-D-glucosamine(anhydrous)N-Acetylmuramyl-tetrapeptide amidase (periplasm) | N-Acetyl-D-glucosamine(anhydrous)N-Acetylmuramyl-tetrapeptide + H2O => L-alanine-D-glutamate-meso-2,6-diaminoheptanedioate-D-alanine + N-Acetyl-D-glucosamine(anhydrous)N-Acetylmuramic acid | periplasm | - | - | -